One subsystem of KBase model GCF_000015005.1, a genome-scale metabolic model of Mycolicibacterium smegmatis MC2 155: 17 reactions and 64 genes.
The model file names no subsystems; reactions are grouped by the subsystem or pathway that their identifiers have in BiGG, VMH, KEGG or MetaCyc, so a group may be only a fragment of its pathway.

- NAD + (S)-3-Hydroxyhexadecanoyl-CoA <=> NADH + H+ + 3-Oxopalmitoyl-CoA in the cytosol. (S)-3-Hydroxyhexadecanoyl-CoA:NAD+ oxidoreductase (EC 1.1.1.211, 1.1.1.35), encoded by MSMEG_3005 and MSMEG_4871 and MSMEG_5720 and MSMEG_0912 and MSMEG_0216 and MSMEG_6791 and MSMEG_4115 and MSMEG_4116 and MSMEG_2279.
- Acetyl-CoA + Myristoyl-CoA <=> CoA + 3-Oxopalmitoyl-CoA in the cytosol. myristoyl-CoA:acetylCoA C-myristoyltransferase (EC 2.3.1.155, 2.3.1.16), encoded by MSMEG_4814 and MSMEG_5273 and MSMEG_4833 and MSMEG_3012 and MSMEG_2224 and MSMEG_6008 and MSMEG_5199 and MSMEG_5608 and MSMEG_4920 and MSMEG_0373 and MSMEG_5721.
- Acetyl-CoA + Hexanoyl-CoA <=> CoA + 3-Oxooctanoyl-CoA in the cytosol. Hexanoyl-CoA:acetyl-CoA C-acyltransferase (EC 2.3.1.16), encoded by MSMEG_5273 and MSMEG_4814 and MSMEG_4833 and MSMEG_3012 and MSMEG_6008 and MSMEG_2224 and MSMEG_5199 and MSMEG_5608 and MSMEG_4920 and MSMEG_0373 and MSMEG_5721.
- NAD + (S)-Hydroxyoctanoyl-CoA <=> NADH + H+ + 3-Oxooctanoyl-CoA in the cytosol. (S)-Hydroxyoctanoyl-CoA:NAD+ oxidoreductase (EC 1.1.1.211, 1.1.1.35), encoded by MSMEG_3005 and MSMEG_4871 and MSMEG_5720 and MSMEG_0912 and MSMEG_0216 and MSMEG_6791 and MSMEG_4115 and MSMEG_4116 and MSMEG_2279.
- (S)-Hydroxydecanoyl-CoA <=> H2O + (2E)-Decenoyl-CoA in the cytosol. (S)-Hydroxydecanoyl-CoA hydro-lyase (EC 4.2.1.17, 4.2.1.74), encoded by MSMEG_0490 and MSMEG_3390 and MSMEG_2229 and MSMEG_2880 and MSMEG_4873 and MSMEG_3139 and MSMEG_2227 and MSMEG_2218 and MSMEG_3567 and MSMEG_1739 and MSMEG_4709 and MSMEG_4077 and MSMEG_1388 and MSMEG_2328 and MSMEG_4020 and MSMEG_4846 and MSMEG_0335 and MSMEG_4299 and MSMEG_1331 and MSMEG_6353 and MSMEG_2219 and MSMEG_1155 and MSMEG_2641 and MSMEG_2948 and MSMEG_5620 and MSMEG_5185 and MSMEG_5198 and MSMEG_5915 and MSMEG_0340 and MSMEG_1048 and MSMEG_5639 and MSMEG_4119 and MSMEG_1390 and MSMEG_6774 and MSMEG_1594 and MSMEG_3362 and MSMEG_5886 and MSMEG_2223 and MSMEG_2047.
- (S)-3-Hydroxydodecanoyl-CoA <=> H2O + (2E)-Dodecenoyl-CoA in the cytosol. (S)-3-Hydroxydodecanoyl-CoA hydro-lyase (EC 4.2.1.17, 4.2.1.74), encoded by MSMEG_0490 and MSMEG_3390 and MSMEG_2880 and MSMEG_4873 and MSMEG_3139 and MSMEG_2227 and MSMEG_2218 and MSMEG_3567 and MSMEG_1739 and MSMEG_4077 and MSMEG_4709 and MSMEG_1388 and MSMEG_2328 and MSMEG_4846 and MSMEG_4020 and MSMEG_0335 and MSMEG_4299 and MSMEG_2047 and MSMEG_1331 and MSMEG_2219 and MSMEG_6353 and MSMEG_1155 and MSMEG_2641 and MSMEG_2948 and MSMEG_5620 and MSMEG_5185 and MSMEG_5198 and MSMEG_5915 and MSMEG_0340 and MSMEG_1048 and MSMEG_5639 and MSMEG_4119 and MSMEG_6774 and MSMEG_1390 and MSMEG_1594 and MSMEG_3362 and MSMEG_5886 and MSMEG_2223 and MSMEG_2229.
- NAD + (S)-3-Hydroxytetradecanoyl-CoA <=> NADH + H+ + 3-Oxotetradecanoyl-CoA in the cytosol. (S)-3-Hydroxytetradecanoyl-CoA:NAD+ oxidoreductase (EC 1.1.1.211, 1.1.1.35), encoded by MSMEG_3005 and MSMEG_4871 and MSMEG_5720 and MSMEG_0912 and MSMEG_0216 and MSMEG_6791 and MSMEG_4115 and MSMEG_4116 and MSMEG_2279.
- Acetyl-CoA + Lauroyl-CoA <=> CoA + 3-Oxotetradecanoyl-CoA in the cytosol. Lauroyl-CoA:acetyl-CoA C-acyltransferase (EC 2.3.1.16), encoded by MSMEG_4814 and MSMEG_5273 and MSMEG_4833 and MSMEG_3012 and MSMEG_2224 and MSMEG_6008 and MSMEG_5199 and MSMEG_5608 and MSMEG_4920 and MSMEG_0373 and MSMEG_5721.
- (S)-3-Hydroxyhexadecanoyl-CoA <=> H2O + (2E)-Hexadecenoyl-CoA in the cytosol. (S)-3-Hydroxyhexadecanoyl-CoA hydro-lyase (EC 4.2.1.17, 4.2.1.74), encoded by MSMEG_0490 and MSMEG_3390 and MSMEG_2880 and MSMEG_4873 and MSMEG_3139 and MSMEG_2227 and MSMEG_2218 and MSMEG_3567 and MSMEG_1739 and MSMEG_4077 and MSMEG_4709 and MSMEG_1388 and MSMEG_2328 and MSMEG_4846 and MSMEG_4020 and MSMEG_0335 and MSMEG_4299 and MSMEG_2047 and MSMEG_1331 and MSMEG_2219 and MSMEG_6353 and MSMEG_1155 and MSMEG_2641 and MSMEG_2948 and MSMEG_5620 and MSMEG_5185 and MSMEG_5198 and MSMEG_5915 and MSMEG_0340 and MSMEG_1048 and MSMEG_5639 and MSMEG_4119 and MSMEG_6774 and MSMEG_1390 and MSMEG_1594 and MSMEG_3362 and MSMEG_5886 and MSMEG_2223 and MSMEG_2229.
- NAD + (S)-Hydroxydecanoyl-CoA <=> NADH + H+ + 3-Oxodecanoyl-CoA in the cytosol. (S)-Hydroxydecanoyl-CoA:NAD+ oxidoreductase (EC 1.1.1.211, 1.1.1.35), encoded by MSMEG_3005 and MSMEG_4871 and MSMEG_5720 and MSMEG_0912 and MSMEG_0216 and MSMEG_6791 and MSMEG_4115 and MSMEG_4116 and MSMEG_2279.
- Acetyl-CoA + Octanoyl-CoA <=> CoA + 3-Oxodecanoyl-CoA in the cytosol. Octanoyl-CoA:acetyl-CoA C-acyltransferase (EC 2.3.1.16), encoded by MSMEG_4814 and MSMEG_5273 and MSMEG_4833 and MSMEG_3012 and MSMEG_2224 and MSMEG_6008 and MSMEG_5199 and MSMEG_5608 and MSMEG_4920 and MSMEG_0373 and MSMEG_5721.
- (S)-Hydroxyoctanoyl-CoA <=> H2O + (2E)-Octenoyl-CoA in the cytosol. (S)-Hydroxyoctanoyl-CoA hydro-lyase (EC 4.2.1.17, 4.2.1.74), encoded by MSMEG_0490 and MSMEG_3390 and MSMEG_2880 and MSMEG_4873 and MSMEG_3139 and MSMEG_2227 and MSMEG_2218 and MSMEG_3567 and MSMEG_1739 and MSMEG_4077 and MSMEG_4709 and MSMEG_1388 and MSMEG_2328 and MSMEG_4846 and MSMEG_4020 and MSMEG_0335 and MSMEG_4299 and MSMEG_2047 and MSMEG_1331 and MSMEG_2219 and MSMEG_6353 and MSMEG_1155 and MSMEG_2641 and MSMEG_2948 and MSMEG_5620 and MSMEG_5185 and MSMEG_5198 and MSMEG_5915 and MSMEG_0340 and MSMEG_1048 and MSMEG_5639 and MSMEG_4119 and MSMEG_6774 and MSMEG_1390 and MSMEG_1594 and MSMEG_3362 and MSMEG_5886 and MSMEG_2223 and MSMEG_2229.
- Acetyl-CoA + Decanoyl-CoA <=> CoA + 3-Oxododecanoyl-CoA in the cytosol. Decanoyl-CoA:acetyl-CoA C-acyltransferase (EC 2.3.1.16), encoded by MSMEG_5273 and MSMEG_4814 and MSMEG_4833 and MSMEG_3012 and MSMEG_6008 and MSMEG_2224 and MSMEG_5199 and MSMEG_5608 and MSMEG_4920 and MSMEG_0373 and MSMEG_5721.
- NAD + (S)-3-Hydroxydodecanoyl-CoA <=> NADH + H+ + 3-Oxododecanoyl-CoA in the cytosol. (S)-3-Hydroxydodecanoyl-CoA:NAD+ oxidoreductase (EC 1.1.1.211, 1.1.1.35), encoded by MSMEG_3005 and MSMEG_4871 and MSMEG_5720 and MSMEG_0912 and MSMEG_0216 and MSMEG_6791 and MSMEG_4115 and MSMEG_4116 and MSMEG_2279.
- NAD + (S)-Hydroxyhexanoyl-CoA <=> NADH + H+ + 3-Oxohexanoyl-CoA in the cytosol. (S)-Hydroxyhexanoyl-CoA:NAD+ oxidoreductase (EC 1.1.1.211, 1.1.1.35), encoded by MSMEG_3005 and MSMEG_4871 and MSMEG_5720 and MSMEG_0912 and MSMEG_0216 and MSMEG_6791 and MSMEG_4115 and MSMEG_4116 and MSMEG_2279.
- Acetyl-CoA + Butyryl-CoA <=> CoA + 3-Oxohexanoyl-CoA in the cytosol. butanoyl-CoA:acetyl-CoA C-butanoyltransferase (EC 2.3.1.16, 2.3.1.9), encoded by (MSMEG_4814 and MSMEG_5273 and MSMEG_4833 and MSMEG_3012 and MSMEG_2224 and MSMEG_6008 and MSMEG_5199 and MSMEG_5608 and MSMEG_4920 and MSMEG_0373 and MSMEG_5721) or (MSMEG_5273 and MSMEG_5923 and MSMEG_3608 and MSMEG_4833 and MSMEG_2207 and MSMEG_5521 and MSMEG_6008 and MSMEG_3012 and MSMEG_2224 and MSMEG_5199 and MSMEG_4920 and MSMEG_0373 and MSMEG_5721 and MSMEG_1896).
- (S)-3-Hydroxytetradecanoyl-CoA <=> H2O + (2E)-Tetradecenoyl-CoA in the cytosol. (S)-3-Hydroxytetradecanoyl-CoA hydro-lyase (EC 4.2.1.17, 4.2.1.74), encoded by MSMEG_0490 and MSMEG_3390 and MSMEG_2880 and MSMEG_4873 and MSMEG_3139 and MSMEG_2227 and MSMEG_2218 and MSMEG_3567 and MSMEG_1739 and MSMEG_4077 and MSMEG_4709 and MSMEG_1388 and MSMEG_2328 and MSMEG_4846 and MSMEG_4020 and MSMEG_0335 and MSMEG_4299 and MSMEG_2047 and MSMEG_1331 and MSMEG_2219 and MSMEG_6353 and MSMEG_1155 and MSMEG_2641 and MSMEG_2948 and MSMEG_5620 and MSMEG_5185 and MSMEG_5198 and MSMEG_5915 and MSMEG_0340 and MSMEG_1048 and MSMEG_5639 and MSMEG_4119 and MSMEG_6774 and MSMEG_1390 and MSMEG_1594 and MSMEG_3362 and MSMEG_5886 and MSMEG_2223 and MSMEG_2229.

Genes: MSMEG_3005, MSMEG_4871, MSMEG_5720, MSMEG_0912, MSMEG_0216, MSMEG_6791, MSMEG_4115, MSMEG_4116, MSMEG_2279, MSMEG_5273, MSMEG_4814, MSMEG_4833, MSMEG_3012, MSMEG_6008, MSMEG_2224, MSMEG_5199, MSMEG_5608, MSMEG_4920, MSMEG_0373, MSMEG_5721, MSMEG_0490, MSMEG_3390, MSMEG_2229, MSMEG_2880, MSMEG_4873, MSMEG_3139, MSMEG_2227, MSMEG_2218, MSMEG_3567, MSMEG_1739, MSMEG_4709, MSMEG_4077, MSMEG_1388, MSMEG_2328, MSMEG_4020, MSMEG_4846, MSMEG_0335, MSMEG_4299, MSMEG_1331, MSMEG_6353, MSMEG_2219, MSMEG_1155, MSMEG_2641, MSMEG_2948, MSMEG_5620, MSMEG_5185, MSMEG_5198, MSMEG_5915, MSMEG_0340, MSMEG_1048, MSMEG_5639, MSMEG_4119, MSMEG_1390, MSMEG_6774, MSMEG_1594, MSMEG_3362, MSMEG_5886, MSMEG_2223, MSMEG_2047, MSMEG_5923, MSMEG_3608, MSMEG_2207, MSMEG_5521, MSMEG_1896

Subsystem: Fatty acid elongation